# Protein biosynthesis > translation initiation > eIF2A-eIF5B initiator tRNA carrier complex

Organism: Oryza sativa ssp. indica
Source: MapMan bin assignment (PLAZA 5.0)

Protein biosynthesis > translation initiation > eIF2A-eIF5B initiator tRNA carrier complex > component eIF2A (1):
- OsR498G0204267800.01

Protein biosynthesis > translation initiation > eIF2A-eIF5B initiator tRNA carrier complex > Met-tRNA positioning component eIF5B (3):
- OsR498G0511445600.01
- OsR498G0101412100.01
- OsR498G1221673100.01

Identifier: 17.4.3
Parent bin: Protein biosynthesis > translation initiation
Child terms with annotated genes: Protein biosynthesis > translation initiation > eIF2A-eIF5B initiator tRNA carrier complex > component eIF2A (1); Protein biosynthesis > translation initiation > eIF2A-eIF5B initiator tRNA carrier complex > Met-tRNA positioning component eIF5B (3)
